Organism: Elaeis guineensis
Source: MapMan bin assignment (PLAZA 5.0)

Genes assigned to this bin (3):
- p5.00_sc00003_p0117
- p5.00_sc01410_p0001
- p5.00_sc00099_p0130

MapMan bin: Cytoskeleton organisation > microfilament network > actin-membrane compartment interaction > NET-type actin-membrane nexus protein families > actin-binding protein (NET2)
Identifier: 20.2.5.1.2
Parent bin: Cytoskeleton organisation > microfilament network > actin-membrane compartment interaction > NET-type actin-membrane nexus protein families
